Mureine biosynthesis in Coprococcus comes FDAARGOS 1339

Genome GCF_016904155.1 (Clostridia); 11 of 11 orthologous groups present.

- MurA, UDP-N-acetylglucosamine enolpyruvyl transferase (COG0766; EC 2.5.1.7): I6K69_RS12040 (WP_008370094.1, 430 aa)
  phosphoenolpyruvate + UDP-N-acetyl-alpha-D-glucosamine = UDP-N-acetyl-3-O-(1-carboxyvinyl)-alpha-D-glucosamine + phosphate
- MurB, UDP-N-acetylmuramate dehydrogenase (COG0812; 1.3.1.98): I6K69_RS12975 (WP_008372669.1, 303 aa)
  UDP-N-acetyl-alpha-D-muramate + NADP(+) = UDP-N-acetyl-3-O-(1-carboxyvinyl)-alpha-D-glucosamine + NADPH + H(+)
- MurC, UDP-N-acetylmuramate-alanine ligase (COG0773; EC 6.3.2.8): I6K69_RS08890 (WP_022221119.1, 459 aa)
  UDP-N-acetyl-alpha-D-muramate + L-alanine + ATP = UDP-N-acetyl-alpha-D-muramoyl-L-alanine + ADP + phosphate + H(+)
- MurD, UDP-N-acetylmuramoylalanine-D-glutamate ligase (COG0771; EC 6.3.2.9): I6K69_RS14575 (WP_008371891.1, 453 aa)
  UDP-N-acetyl-alpha-D-muramoyl-L-alanine + D-glutamate + ATP = UDP-N-acetyl-alpha-D-muramoyl-L-alanyl-D-glutamate + ADP + phosphate + H(+)
- MurE, UDP-N-acetylmuramyl tripeptide synthase (COG0769; EC 6.3.2.13): I6K69_RS03625 (WP_022220375.1, 456 aa), I6K69_RS13995 (WP_008370817.1, 505 aa), I6K69_RS14000 (WP_008370815.1, 518 aa)
  UDP-N-acetyl-alpha-D-muramoyl-L-alanyl-D-glutamate + meso-2,6-diaminopimelate + ATP = UDP-N-acetyl-alpha-D-muramoyl-L-alanyl-gamma-D-glutamyl-meso-2,6-diaminopimelate + ADP + phosphate + H(+)
- MurF, UDP-N-acetylmuramyl pentapeptide synthase (COG0770; EC 6.3.2.10): I6K69_RS08865 (WP_022221116.1, 458 aa)
  UDP-N-acetyl-alpha-D-muramoyl-L-alanyl-gamma-D-glutamyl-L-lysine + D-alanyl-D-alanine + ATP = UDP-N-acetyl-alpha-D-muramoyl-L-alanyl-gamma-D-glutamyl-L-lysyl-D-alanyl-D-alanine + ADP + phosphate + H(+)
- Rfe, UDP-N-acetylmuramyl pentapeptide phosphotransferase/UDP-N-acetylglucosamine-1-phosphate transferase (COG0472; EC 2.7.8.13): I6K69_RS14570 (WP_008371893.1, 318 aa)
  UDP-N-acetyl-alpha-D-muramoyl-L-alanyl-gamma-D-glutamyl-L-lysyl-D-alanyl-D-alanine + di-trans,octa-cis-undecaprenyl phosphate = Mur2Ac(oyl-L-Ala-gamma-D-Glu-L-Lys-D-Ala-D-Ala)-di-trans,octa-cis-undecaprenyl diphosphate + UMP
- MurG, UDP-N-acetylglucosamine:LPS N-acetylglucosamine transferase (COG0707; EC 2.4.1.227): I6K69_RS10440 (WP_008374192.1, 355 aa)
  Mur2Ac(oyl-L-Ala-gamma-D-Glu-L-Lys-D-Ala-D-Ala)-di-trans,octa-cis-undecaprenyl diphosphate + UDP-N-acetyl-alpha-D-glucosamine = beta-D-GlcNAc-(1->4)-Mur2Ac(oyl-L-Ala-gamma-D-Glu-L-Lys-D-Ala-D-Ala)-di-trans,octa-cis-undecaprenyl diphosphate + UDP + H(+)
- MurI, Glutamate racemase (COG0796; EC 5.1.1.3): I6K69_RS03345 (WP_008375126.1, 260 aa)
  L-glutamate = D-glutamate
- DdlA, D-alanine-D-alanine ligase (COG1181; EC 6.3.2.4): I6K69_RS04965 (WP_022220096.1, 346 aa)
  2 D-alanine + ATP = D-alanyl-D-alanine + ADP + phosphate + H(+)
- Alr, Alanine racemase (COG0787; EC 5.1.1.1): I6K69_RS00760 (WP_204575918.1, 387 aa)
  L-alanine = D-alanine
